Thhalv10016567m.g targets
Eutrema salsugineum, PlantRegMap

Method: promoter scan with the factor's binding motif, no further support

Genes with the motif in their promoter (668):
Thhalv10000015m.g, Thhalv10000086m.g, Thhalv10000087m.g, Thhalv10000093m.g, Thhalv10000098m.g, Thhalv10000103m.g, Thhalv10000124m.g, Thhalv10000223m.g, Thhalv10000359m.g, Thhalv10000363m.g, Thhalv10000372m.g, Thhalv10000450m.g, Thhalv10000579m.g, Thhalv10000597m.g, Thhalv10000639m.g, Thhalv10000640m.g, Thhalv10000692m.g, Thhalv10000704m.g, Thhalv10000765m.g, Thhalv10000785m.g, Thhalv10000805m.g, Thhalv10000861m.g, Thhalv10000948m.g, Thhalv10001164m.g, Thhalv10001188m.g,
Thhalv10001222m.g, Thhalv10001269m.g, Thhalv10001427m.g, Thhalv10001451m.g, Thhalv10001462m.g, Thhalv10001521m.g, Thhalv10001554m.g, Thhalv10001614m.g, Thhalv10001616m.g, Thhalv10001716m.g, Thhalv10001718m.g, Thhalv10001824m.g, Thhalv10001858m.g, Thhalv10001930m.g, Thhalv10001968m.g, Thhalv10002091m.g, Thhalv10002197m.g, Thhalv10002200m.g, Thhalv10002203m.g, Thhalv10002235m.g, Thhalv10002264m.g, Thhalv10002279m.g, Thhalv10002338m.g, Thhalv10002423m.g, Thhalv10002453m.g,
Thhalv10002463m.g, Thhalv10002493m.g, Thhalv10002500m.g, Thhalv10002515m.g, Thhalv10002535m.g, Thhalv10002587m.g, Thhalv10002607m.g, Thhalv10002612m.g, Thhalv10002723m.g, Thhalv10002758m.g, Thhalv10002776m.g, Thhalv10002785m.g, Thhalv10002817m.g, Thhalv10002824m.g, Thhalv10002952m.g, Thhalv10002977m.g, Thhalv10003066m.g, Thhalv10003133m.g, Thhalv10003142m.g, Thhalv10003154m.g, Thhalv10003170m.g, Thhalv10003177m.g, Thhalv10003193m.g, Thhalv10003194m.g, Thhalv10003202m.g,
Thhalv10003211m.g, Thhalv10003229m.g, Thhalv10003252m.g, Thhalv10003255m.g, Thhalv10003257m.g, Thhalv10003294m.g, Thhalv10003304m.g, Thhalv10003307m.g, Thhalv10003311m.g, Thhalv10003331m.g, Thhalv10003343m.g, Thhalv10003357m.g, Thhalv10003421m.g, Thhalv10003449m.g, Thhalv10003491m.g, Thhalv10003545m.g, Thhalv10003603m.g, Thhalv10003637m.g, Thhalv10003638m.g, Thhalv10003661m.g, Thhalv10003676m.g, Thhalv10003725m.g, Thhalv10003728m.g, Thhalv10003750m.g, Thhalv10003755m.g,
Thhalv10003812m.g, Thhalv10003840m.g, Thhalv10003858m.g, Thhalv10003882m.g, Thhalv10003919m.g, Thhalv10003933m.g, Thhalv10003939m.g, Thhalv10003988m.g, Thhalv10003995m.g, Thhalv10004010m.g, Thhalv10004018m.g, Thhalv10004229m.g, Thhalv10004324m.g, Thhalv10004332m.g, Thhalv10004417m.g, Thhalv10004565m.g, Thhalv10004588m.g, Thhalv10004596m.g, Thhalv10004618m.g, Thhalv10004739m.g, Thhalv10004761m.g, Thhalv10004771m.g, Thhalv10004910m.g, Thhalv10004920m.g, Thhalv10004943m.g,
Thhalv10004958m.g, Thhalv10005088m.g, Thhalv10005099m.g, Thhalv10005104m.g, Thhalv10005148m.g, Thhalv10005174m.g, Thhalv10005189m.g, Thhalv10005217m.g, Thhalv10005222m.g, Thhalv10005241m.g, Thhalv10005260m.g, Thhalv10005307m.g, Thhalv10005319m.g, Thhalv10005551m.g, Thhalv10005753m.g, Thhalv10005756m.g, Thhalv10005842m.g, Thhalv10005919m.g, Thhalv10005937m.g, Thhalv10005964m.g, Thhalv10006099m.g, Thhalv10006134m.g, Thhalv10006278m.g, Thhalv10006429m.g, Thhalv10006447m.g,
Thhalv10006613m.g, Thhalv10006618m.g, Thhalv10006710m.g, Thhalv10006759m.g, Thhalv10006788m.g, Thhalv10006825m.g, Thhalv10006892m.g, Thhalv10006906m.g, Thhalv10006928m.g, Thhalv10006989m.g, Thhalv10007102m.g, Thhalv10007138m.g, Thhalv10007162m.g, Thhalv10007165m.g, Thhalv10007223m.g, Thhalv10007226m.g, Thhalv10007321m.g, Thhalv10007432m.g, Thhalv10007450m.g, Thhalv10007453m.g, Thhalv10007481m.g, Thhalv10007562m.g, Thhalv10007665m.g, Thhalv10007680m.g, Thhalv10007752m.g,
Thhalv10007771m.g, Thhalv10007850m.g, Thhalv10007917m.g, Thhalv10007919m.g, Thhalv10007991m.g, Thhalv10008163m.g, Thhalv10008269m.g, Thhalv10008305m.g, Thhalv10008313m.g, Thhalv10008344m.g, Thhalv10008359m.g, Thhalv10008417m.g, Thhalv10008627m.g, Thhalv10008646m.g, Thhalv10008709m.g, Thhalv10008732m.g, Thhalv10008766m.g, Thhalv10008799m.g, Thhalv10008818m.g, Thhalv10008828m.g, Thhalv10008864m.g, Thhalv10008885m.g, Thhalv10008910m.g, Thhalv10008949m.g, Thhalv10008959m.g,
Thhalv10008972m.g, Thhalv10009041m.g, Thhalv10009132m.g, Thhalv10009213m.g, Thhalv10009311m.g, Thhalv10009354m.g, Thhalv10009378m.g, Thhalv10009421m.g, Thhalv10009436m.g, Thhalv10009456m.g, Thhalv10009465m.g, Thhalv10009520m.g, Thhalv10009538m.g, Thhalv10009539m.g, Thhalv10009577m.g, Thhalv10009627m.g, Thhalv10009628m.g, Thhalv10009650m.g, Thhalv10009694m.g, Thhalv10009705m.g, Thhalv10009731m.g, Thhalv10009738m.g, Thhalv10009788m.g, Thhalv10009877m.g, Thhalv10009937m.g,
Thhalv10010006m.g, Thhalv10010038m.g, Thhalv10010059m.g, Thhalv10010120m.g, Thhalv10010218m.g, Thhalv10010226m.g, Thhalv10010237m.g, Thhalv10010257m.g, Thhalv10010313m.g, Thhalv10010346m.g, Thhalv10010347m.g, Thhalv10010357m.g, Thhalv10010422m.g, Thhalv10010512m.g, Thhalv10010518m.g, Thhalv10010658m.g, Thhalv10010674m.g, Thhalv10010792m.g, Thhalv10010797m.g, Thhalv10010838m.g, Thhalv10010852m.g, Thhalv10010893m.g, Thhalv10010896m.g, Thhalv10010907m.g, Thhalv10010911m.g,
Thhalv10011012m.g, Thhalv10011064m.g, Thhalv10011099m.g, Thhalv10011114m.g, Thhalv10011131m.g, Thhalv10011152m.g, Thhalv10011187m.g, Thhalv10011236m.g, Thhalv10011296m.g, Thhalv10011322m.g, Thhalv10011334m.g, Thhalv10011452m.g, Thhalv10011516m.g, Thhalv10011521m.g, Thhalv10011522m.g, Thhalv10011565m.g, Thhalv10011622m.g, Thhalv10011631m.g, Thhalv10011634m.g, Thhalv10011707m.g, Thhalv10011715m.g, Thhalv10011803m.g, Thhalv10011822m.g, Thhalv10011835m.g, Thhalv10011862m.g,
Thhalv10011884m.g, Thhalv10011899m.g, Thhalv10011922m.g, Thhalv10011987m.g, Thhalv10012020m.g, Thhalv10012050m.g, Thhalv10012073m.g, Thhalv10012104m.g, Thhalv10012125m.g, Thhalv10012199m.g, Thhalv10012218m.g, Thhalv10012238m.g, Thhalv10012245m.g, Thhalv10012270m.g, Thhalv10012294m.g, Thhalv10012307m.g, Thhalv10012360m.g, Thhalv10012441m.g, Thhalv10012493m.g, Thhalv10012522m.g, Thhalv10012541m.g, Thhalv10012544m.g, Thhalv10012558m.g, Thhalv10012567m.g, Thhalv10012627m.g,
Thhalv10012641m.g, Thhalv10012692m.g, Thhalv10012742m.g, Thhalv10012774m.g, Thhalv10012777m.g, Thhalv10012810m.g, Thhalv10012864m.g, Thhalv10012870m.g, Thhalv10012955m.g, Thhalv10012988m.g, Thhalv10013046m.g, Thhalv10013167m.g, Thhalv10013204m.g, Thhalv10013305m.g, Thhalv10013312m.g, Thhalv10013411m.g, Thhalv10013421m.g, Thhalv10013423m.g, Thhalv10013427m.g, Thhalv10013441m.g, Thhalv10013447m.g, Thhalv10013619m.g, Thhalv10013660m.g, Thhalv10013701m.g, Thhalv10013713m.g,
Thhalv10013787m.g, Thhalv10013853m.g, Thhalv10013884m.g, Thhalv10013922m.g, Thhalv10014047m.g, Thhalv10014156m.g, Thhalv10014170m.g, Thhalv10014182m.g, Thhalv10014186m.g, Thhalv10014228m.g, Thhalv10014236m.g, Thhalv10014276m.g, Thhalv10014307m.g, Thhalv10014321m.g, Thhalv10014361m.g, Thhalv10014513m.g, Thhalv10014607m.g, Thhalv10014631m.g, Thhalv10014651m.g, Thhalv10014703m.g, Thhalv10014788m.g, Thhalv10014843m.g, Thhalv10014844m.g, Thhalv10014853m.g, Thhalv10014863m.g,
Thhalv10014886m.g, Thhalv10014897m.g, Thhalv10014952m.g, Thhalv10014964m.g, Thhalv10014972m.g, Thhalv10014989m.g, Thhalv10015015m.g, Thhalv10015074m.g, Thhalv10015151m.g, Thhalv10015245m.g, Thhalv10015301m.g, Thhalv10015333m.g, Thhalv10015432m.g, Thhalv10015440m.g, Thhalv10015627m.g, Thhalv10015691m.g, Thhalv10015698m.g, Thhalv10015706m.g, Thhalv10015737m.g, Thhalv10015756m.g, Thhalv10015843m.g, Thhalv10015894m.g, Thhalv10015973m.g, Thhalv10015985m.g, Thhalv10015993m.g,
Thhalv10016017m.g, Thhalv10016151m.g, Thhalv10016180m.g, Thhalv10016189m.g, Thhalv10016204m.g, Thhalv10016241m.g, Thhalv10016243m.g, Thhalv10016249m.g, Thhalv10016283m.g, Thhalv10016354m.g, Thhalv10016464m.g, Thhalv10016499m.g, Thhalv10016548m.g, Thhalv10016607m.g, Thhalv10016643m.g, Thhalv10016652m.g, Thhalv10016708m.g, Thhalv10016717m.g, Thhalv10016723m.g, Thhalv10016735m.g, Thhalv10016760m.g, Thhalv10016762m.g, Thhalv10016808m.g, Thhalv10016809m.g, Thhalv10016836m.g,
Thhalv10016846m.g, Thhalv10016849m.g, Thhalv10016860m.g, Thhalv10016941m.g, Thhalv10016958m.g, Thhalv10017060m.g, Thhalv10017095m.g, Thhalv10017167m.g, Thhalv10017176m.g, Thhalv10017327m.g, Thhalv10017332m.g, Thhalv10017366m.g, Thhalv10017389m.g, Thhalv10017449m.g, Thhalv10017473m.g, Thhalv10017495m.g, Thhalv10017497m.g, Thhalv10017529m.g, Thhalv10017541m.g, Thhalv10017573m.g, Thhalv10017703m.g, Thhalv10017706m.g, Thhalv10017708m.g, Thhalv10017760m.g, Thhalv10017777m.g,
Thhalv10017788m.g, Thhalv10017823m.g, Thhalv10017836m.g, Thhalv10017854m.g, Thhalv10017887m.g, Thhalv10017996m.g, Thhalv10018006m.g, Thhalv10018100m.g, Thhalv10018159m.g, Thhalv10018172m.g, Thhalv10018233m.g, Thhalv10018328m.g, Thhalv10018370m.g, Thhalv10018456m.g, Thhalv10018570m.g, Thhalv10018596m.g, Thhalv10018699m.g, Thhalv10018737m.g, Thhalv10018870m.g, Thhalv10018942m.g, Thhalv10018947m.g, Thhalv10018979m.g, Thhalv10019028m.g, Thhalv10019139m.g, Thhalv10019150m.g,
Thhalv10019173m.g, Thhalv10019179m.g, Thhalv10019186m.g, Thhalv10019239m.g, Thhalv10019248m.g, Thhalv10019298m.g, Thhalv10019307m.g, Thhalv10019403m.g, Thhalv10019424m.g, Thhalv10019428m.g, Thhalv10019430m.g, Thhalv10019590m.g, Thhalv10019610m.g, Thhalv10019623m.g, Thhalv10019705m.g, Thhalv10019838m.g, Thhalv10019839m.g, Thhalv10019857m.g, Thhalv10019903m.g, Thhalv10019931m.g, Thhalv10019941m.g, Thhalv10020051m.g, Thhalv10020058m.g, Thhalv10020101m.g, Thhalv10020172m.g,
Thhalv10020268m.g, Thhalv10020297m.g, Thhalv10020310m.g, Thhalv10020409m.g, Thhalv10020505m.g, Thhalv10020552m.g, Thhalv10020579m.g, Thhalv10020659m.g, Thhalv10020702m.g, Thhalv10020723m.g, Thhalv10020781m.g, Thhalv10020877m.g, Thhalv10020913m.g, Thhalv10020954m.g, Thhalv10021005m.g, Thhalv10021028m.g, Thhalv10021044m.g, Thhalv10021049m.g, Thhalv10021080m.g, Thhalv10021081m.g, Thhalv10021126m.g, Thhalv10021319m.g, Thhalv10021483m.g, Thhalv10021495m.g, Thhalv10021550m.g,
Thhalv10021566m.g, Thhalv10021597m.g, Thhalv10021733m.g, Thhalv10021792m.g, Thhalv10021793m.g, Thhalv10021807m.g, Thhalv10021869m.g, Thhalv10021876m.g, Thhalv10021883m.g, Thhalv10021890m.g, Thhalv10021907m.g, Thhalv10022012m.g, Thhalv10022126m.g, Thhalv10022149m.g, Thhalv10022160m.g, Thhalv10022164m.g, Thhalv10022238m.g, Thhalv10022243m.g, Thhalv10022295m.g, Thhalv10022378m.g, Thhalv10022431m.g, Thhalv10022446m.g, Thhalv10022534m.g, Thhalv10022562m.g, Thhalv10022565m.g,
Thhalv10022589m.g, Thhalv10022621m.g, Thhalv10022632m.g, Thhalv10022681m.g, Thhalv10022715m.g, Thhalv10022738m.g, Thhalv10022788m.g, Thhalv10022818m.g, Thhalv10022830m.g, Thhalv10022864m.g, Thhalv10022875m.g, Thhalv10022926m.g, Thhalv10023005m.g, Thhalv10023021m.g, Thhalv10023023m.g, Thhalv10023191m.g, Thhalv10023218m.g, Thhalv10023243m.g, Thhalv10023354m.g, Thhalv10023387m.g, Thhalv10023398m.g, Thhalv10023409m.g, Thhalv10023463m.g, Thhalv10023563m.g, Thhalv10023586m.g,
Thhalv10023629m.g, Thhalv10023634m.g, Thhalv10023643m.g, Thhalv10023727m.g, Thhalv10023775m.g, Thhalv10023780m.g, Thhalv10023817m.g, Thhalv10023874m.g, Thhalv10023977m.g, Thhalv10023987m.g, Thhalv10024137m.g, Thhalv10024246m.g, Thhalv10024347m.g, Thhalv10024358m.g, Thhalv10024401m.g, Thhalv10024408m.g, Thhalv10024452m.g, Thhalv10024567m.g, Thhalv10024568m.g, Thhalv10024670m.g, Thhalv10024703m.g, Thhalv10024745m.g, Thhalv10024762m.g, Thhalv10024840m.g, Thhalv10024898m.g,
Thhalv10024935m.g, Thhalv10024947m.g, Thhalv10024988m.g, Thhalv10024996m.g, Thhalv10025004m.g, Thhalv10025057m.g, Thhalv10025133m.g, Thhalv10025148m.g, Thhalv10025182m.g, Thhalv10025227m.g, Thhalv10025229m.g, Thhalv10025294m.g, Thhalv10025495m.g, Thhalv10025540m.g, Thhalv10025589m.g, Thhalv10025615m.g, Thhalv10025780m.g, Thhalv10025846m.g, Thhalv10025872m.g, Thhalv10025973m.g, Thhalv10025994m.g, Thhalv10026009m.g, Thhalv10026026m.g, Thhalv10026051m.g, Thhalv10026053m.g,
Thhalv10026071m.g, Thhalv10026082m.g, Thhalv10026088m.g, Thhalv10026115m.g, Thhalv10026305m.g, Thhalv10026379m.g, Thhalv10026439m.g, Thhalv10026496m.g, Thhalv10026530m.g, Thhalv10026553m.g, Thhalv10026566m.g, Thhalv10026628m.g, Thhalv10026650m.g, Thhalv10026659m.g, Thhalv10026747m.g, Thhalv10026891m.g, Thhalv10026905m.g, Thhalv10027000m.g, Thhalv10027053m.g, Thhalv10027116m.g, Thhalv10027121m.g, Thhalv10027144m.g, Thhalv10027157m.g, Thhalv10027196m.g, Thhalv10027262m.g,
Thhalv10027364m.g, Thhalv10027387m.g, Thhalv10027413m.g, Thhalv10027437m.g, Thhalv10027627m.g, Thhalv10027634m.g, Thhalv10027646m.g, Thhalv10027676m.g, Thhalv10027687m.g, Thhalv10027696m.g, Thhalv10027821m.g, Thhalv10027862m.g, Thhalv10027866m.g, Thhalv10027875m.g, Thhalv10027964m.g, Thhalv10028062m.g, Thhalv10028063m.g, Thhalv10028083m.g, Thhalv10028134m.g, Thhalv10028323m.g, Thhalv10028346m.g, Thhalv10028369m.g, Thhalv10028375m.g, Thhalv10028412m.g, Thhalv10028449m.g,
Thhalv10028502m.g, Thhalv10028508m.g, Thhalv10028577m.g, Thhalv10028766m.g, Thhalv10028883m.g, Thhalv10028916m.g, Thhalv10028953m.g, Thhalv10029015m.g, Thhalv10029039m.g, Thhalv10029059m.g, Thhalv10029095m.g, Thhalv10029100m.g, Thhalv10029201m.g, Thhalv10029261m.g, Thhalv10029319m.g, Thhalv10029352m.g, Thhalv10029430m.g, Thhalv10029458m.g
